AGORA2 Bacteroides plebeius M12 DSM 17135: Biotin metabolism
Organism: Bacteroides plebeius M12 DSM 17135
17 reactions and 9 genes.

reaction | equation | compartment | EC | gene rule | PMID
8-amino-7-oxononanoate synthase | L-alanine + H+ + Pimeloyl-CoA <=> 8-Amino-7-oxononanoate + CO2 + CoA | cytosol | 2.3.1.47 | - | -
adenosylmethionine-8-amino-7-oxononanoate transaminase | 8-Amino-7-oxononanoate + S-Adenosyl-L-methionine <=> S-Adenosyl-4-methylthio-2-oxobutanoate + 7,8-Diaminononanoate | cytosol | 2.6.1.62 | 484018.6.2098.peg | -
dethiobiotin synthase | ATP + CO2 + 7,8-Diaminononanoate => ADP + Dethiobiotin + 3 H+ + phosphate | cytosol | 6.3.3.3 | 484018.6.2102.peg | -
Biotin synthase | S-Adenosyl-L-methionine + Dethiobiotin + Sulfur => Biotin + 5-Deoxyadenosine + H+ + L-methionine | cytosol | 2.8.1.6 | 484018.6.2097.peg | -
8-amino-7-oxononanoate synthase (pimeloyl-ACP) | L-alanine + H+ + Pimeloyl-ACP <=> 8-Amino-7-oxononanoate + acyl carrier protein + CO2 | cytosol | 2.3.1.47 | 484018.6.peg.2099 or 484018.6.peg.273 | -
biotin-[acetyl-CoA-carboxylase] ligase, irreversible | Biotinyl-5-AMP + Diphosphate => ATP + Biotin + H+ | cytosol | 6.2.1.11, 6.3.4.9, 6.3.4.10, 6.3.4.11, 6.3.4.15 | 484018.6.peg.1100 | -
biotin-carboxyl-carrier-protein:carbon-dioxide ligase (ADP-forming) | Holocarboxylase (biotin covalent bound to Lys residue of apoC) + ATP + Bicarbonate => ADP + Carboxybiotin-carboxyl-carrier protein + H+ + phosphate | cytosol | - | 484018.6.peg.1100 and 484018.6.peg.1837 and 484018.6.peg.1838 | -
Malonyl-CoA methyltransferase BioC | S-Adenosyl-L-methionine + Malonyl-CoA => S-Adenosyl-L-homocysteine + Malonyl-CoA methyl ester | cytosol | 2.1.1.197 | - | -
Malonyl-CoA condensation catalyzed by FabH | H+ + Malonyl-[acyl-carrier protein] + Malonyl-CoA methyl ester => 3-ketoglutaryl-ACP methyl ester + CO2 + CoA | cytosol | - | - | -
3-ketoacyl-ACP-reductase (FabG) | 3-ketoglutaryl-ACP methyl ester + H+ + NADPH => 3-hydroxyglutaryl-ACP methyl ester + NADP+ | cytosol | - | - | -
3-hydroxyacyl-ACP-dehydratase (FabZ) | 3-hydroxyglutaryl-ACP methyl ester => Enoylglutaryl-ACP methyl ester + H2O | cytosol | - | - | -
Enoyl-ACP-reductase (FabI) | Enoylglutaryl-ACP methyl ester + H+ + NADPH => Glutaryl-ACP methyl ester + NADP+ | cytosol | - | - | -
Glutaryl-ACP condensation catalyzed by FabB or FabF | Glutaryl-ACP methyl ester + H+ + Malonyl-[acyl-carrier protein] => 3-ketopimeloyl-ACP methyl ester + acyl carrier protein + CO2 | cytosol | - | - | -
3-ketoacyl-ACP-reductase (FabG) | 3-ketopimeloyl-ACP methyl ester + H+ + NADPH => 3-hydroxypimeloyl-ACP methyl ester + NADP+ | cytosol | - | - | -
3-hydroxyacyl-ACP-dehydratase (FabZ) | 3-hydroxypimeloyl-ACP methyl ester => Enoylpimeloyl-ACP methyl ester + H2O | cytosol | - | - | -
Enoyl-ACP-reductase (FabI) | Enoylpimeloyl-ACP methyl ester + H+ + NADPH => NADP+ + Pimeloyl-ACP methyl ester | cytosol | - | - | -
Cleavage of ester from pimeloyl-ACP methyl ester (BioH) | H2O + Pimeloyl-ACP methyl ester => H+ + methanol + Pimeloyl-ACP | cytosol | 3.1.1.85 | 484018.6.2100_8.peg | -

Genes: 484018.6.2098.peg, 484018.6.peg.2099, 484018.6.peg.273, 484018.6.peg.1100, 484018.6.peg.1837, 484018.6.peg.1838, 484018.6.2097.peg, 484018.6.2102.peg, 484018.6.2100_8.peg